Histidine metabolism in Sandarakinorhabdus limnophila DSM 17366
Subsystem of EMBL GEMs Sandarakinorhabdus limnophila DSM 17366, a genome-scale metabolic model of Sandarakinorhabdus limnophila DSM 17366. It holds 11 reactions and 12 genes.
The model file names no subsystems; reactions are grouped by the subsystem or pathway that their identifiers have in BiGG, VMH, KEGG or MetaCyc, so a group may be only a fragment of its pathway.

1. N-Formyl-L-glutamate amidohydrolase (NFORGLUAH), EC 3.5.1.68
   H2O + N-Formyl-L-glutamate -> Formate + L-Glutamate + 2 H+  (cytosol)
   Genes: G566_RS14045

2. Histidinol-phosphate transaminase (HSTPT), EC 2.6.1.9
   L-Glutamate + 3-(Imidazol-4-yl)-2-oxopropyl phosphate -> 2-Oxoglutarate + L-Histidinol phosphate  (cytosol)
   Genes: hisC

3. Histidinol-phosphatase (HISTP), EC 3.1.3.15
   H2O + L-Histidinol phosphate -> L-Histidinol + Phosphate  (cytosol)
   Genes: G566_RS0102620

4. Histidinol dehydrogenase (HISTD), EC 1.1.1.23
   H2O + L-Histidinol + 2 NAD+ -> 3 H+ + L-Histidine + 2 NADH  (cytosol)
   Genes: hisD

5. Phosphoribosylpyrophosphate synthetase (PRPPS), EC 2.7.6.1
   ATP + Alpha-D-Ribose 5-phosphate <-> AMP + H+ + 5-Phospho-alpha-D-ribose 1-diphosphate  (cytosol)
   Genes: G566_RS0104765

6. ATP phosphoribosyltransferase (ATPPRT), EC 2.4.2.17
   ATP + 5-Phospho-alpha-D-ribose 1-diphosphate -> Diphosphate + 1-(5-Phosphoribosyl)-ATP  (cytosol)
   Genes: hisG

7. Phosphoribosyl-ATP pyrophosphatase (PRATPP), EC 3.6.1.31
   H2O + 1-(5-Phosphoribosyl)-ATP -> H+ + Diphosphate + 1-(5-Phosphoribosyl)-AMP  (cytosol)
   Genes: G566_RS0104995 or hisI

8. Phosphoribosyl-AMP cyclohydrolase (PRAMPC), EC 3.5.4.19
   H2O + 1-(5-Phosphoribosyl)-AMP -> 1-(5-Phosphoribosyl)-5-[(5-phosphoribosylamino)methylideneamino]imidazole-4-carboxamide  (cytosol)
   Genes: G566_RS0104995 or hisI

9. 1-(5-phosphoribosyl)-5-[(5-phosphoribosylamino)methylideneamino)imidazole-4-carboxamide isomerase (PRMICI), EC 5.3.1.16
   1-(5-Phosphoribosyl)-5-[(5-phosphoribosylamino)methylideneamino]imidazole-4-carboxamide <-> 5-[(5-phospho-1-deoxyribulos-1-ylamino)methylideneamino]-1-(5-phosphoribosyl)imidazole-4-carboxamide  (cytosol)
   Genes: hisA

10. Imidazole-glycerol-3-phosphate synthase (IG3PS), EC 4.1.3.-
   L-Glutamine + 5-[(5-phospho-1-deoxyribulos-1-ylamino)methylideneamino]-1-(5-phosphoribosyl)imidazole-4-carboxamide -> 5-Amino-1-(5-Phospho-D-ribosyl)imidazole-4-carboxamide + D-erythro-1-(Imidazol-4-yl)glycerol 3-phosphate + L-Glutamate + H+  (cytosol)
   Genes: hisF or WP_051135933.1 or (hisF and WP_051135933.1)

11. Imidazoleglycerol-phosphate dehydratase (IGPDH), EC 4.2.1.19
   D-erythro-1-(Imidazol-4-yl)glycerol 3-phosphate -> H2O + 3-(Imidazol-4-yl)-2-oxopropyl phosphate  (cytosol)
   Genes: hisB

Genes: hisG, hisD, G566_RS0102620, hisC, hisF, WP_051135933.1, hisB, G566_RS14045, G566_RS0104995, hisI, hisA, G566_RS0104765